AMP biosynthesis via de novo pathway in Sphingobium fluviale

Class: Purine metabolism. Proteins placed by automatic annotation (unreviewed entries).

Sub-pathway: AMP from IMP
Step 1 of 2: adenylosuccinate synthase (EC 6.3.4.4). Genes: purA (EQG66_13850, A0A4Q1KGF8)
  IMP + L-aspartate + GTP = N(6)-(1,2-dicarboxyethyl)-AMP + GDP + phosphate + 2 H(+) [RHEA:15753]
Step 2 of 2: adenylosuccinate lyase (EC 4.3.2.2). Genes: EQG66_10220 (A0A4Q1KGQ3)
  (2S)-2-[5-amino-1-(5-phospho-beta-D-ribosyl)imidazole-4-carboxamido]succinate = 5-amino-1-(5-phospho-beta-D-ribosyl)imidazole-4-carboxamide + fumarate [RHEA:23920]
  N(6)-(1,2-dicarboxyethyl)-AMP = fumarate + AMP [RHEA:16853]
